A KEGG organism pathway
Organism: Thermotoga neapolitana (Prokaryotes > Bacteria > Thermotogota > Thermotoga)
The steps and any description are KEGG's general ones. This genome's genes are matched to them by orthology.

## Reaction sequence 1
1. L-Aspartate => 4-Phospho-L-aspartate. ATP + L-Aspartate <=> ADP + 4-Phospho-L-aspartate (R00480, EC 2.7.2.4). Catalysed by aspartate kinase: CTN_0975; bifunctional aspartokinase / homoserine dehydrogenase 1: CTN_0121.
2. 4-Phospho-L-aspartate => L-Aspartate 4-semialdehyde. L-Aspartate 4-semialdehyde + Orthophosphate + NADP+ <=> 4-Phospho-L-aspartate + NADPH + H+ (R02291, EC 1.2.1.11). Catalysed by aspartate-semialdehyde dehydrogenase: CTN_0970.
3. L-Aspartate 4-semialdehyde <=> L-Homoserine. L-Homoserine + NAD+ <=> L-Aspartate 4-semialdehyde + NADH + H+ (R01773, EC 1.1.1.3). Catalysed by bifunctional aspartokinase / homoserine dehydrogenase 1: CTN_0121. Alternatively: L-Homoserine + NADP+ <=> L-Aspartate 4-semialdehyde + NADPH + H+ (R01775, EC 1.1.1.3). Catalysed by bifunctional aspartokinase / homoserine dehydrogenase 1: CTN_0121.
4. L-Homoserine => O-Phospho-L-homoserine. ATP + L-Homoserine <=> ADP + O-Phospho-L-homoserine (R01771, EC 2.7.1.39). Catalysed by homoserine kinase: CTN_0123.
5. O-Phospho-L-homoserine => L-Threonine. O-Phospho-L-homoserine + H2O <=> L-Threonine + Orthophosphate (R01466, EC 4.2.3.1). Catalysed by threonine synthase: CTN_0122.

## Reaction sequence 2
1. Glycine + Lipoylprotein <=> [Protein]-S8-aminomethyldihydrolipoyllysine + CO2 (R03425, EC 1.4.4.2). Catalysed by glycine cleavage system P protein (glycine dehydrogenase) subunit 1: CTN_0472; glycine cleavage system P protein (glycine dehydrogenase) subunit 2: CTN_0471.
2. [Protein]-S8-aminomethyldihydrolipoyllysine + Tetrahydrofolate <=> Dihydrolipoylprotein + 5,10-Methylenetetrahydrofolate + Ammonia (R04125, EC 2.1.2.10). Catalysed by glycine cleavage system T protein (aminomethyltransferase): CTN_0474.
3. Dihydrolipoylprotein => Lipoylprotein. Dihydrolipoylprotein + NAD+ <=> Lipoylprotein + NADH + H+ (R03815, EC 1.8.1.4). Catalysed by dihydrolipoyl dehydrogenase: CTN_0315.
4. From the substrate of step 2: Glycine + Tetrahydrofolate => Ammonia + 5,10-Methylenetetrahydrofolate. Glycine + Tetrahydrofolate + NAD+ <=> 5,10-Methylenetetrahydrofolate + Ammonia + CO2 + NADH + H+ (R01221, EC 1.4.1.27). Catalysed by glycine cleavage system P protein (glycine dehydrogenase) subunit 1: CTN_0472; glycine cleavage system P protein (glycine dehydrogenase) subunit 2: CTN_0471; dihydrolipoyl dehydrogenase: CTN_0315; glycine cleavage system T protein (aminomethyltransferase): CTN_0474; glycine cleavage system H protein: CTN_0473.

## Reaction sequence 3 (genes listed for only part of it)
1. 3-Phospho-D-glycerate <=> 3-Phosphonooxypyruvate. 3-Phospho-D-glycerate + NAD+ <=> 3-Phosphonooxypyruvate + NADH + H+ (R01513, EC 1.1.1.95). Catalysed by D-3-phosphoglycerate dehydrogenase / 2-oxoglutarate reductase: CTN_0341.
2. 3-Phosphonooxypyruvate <=> O-Phospho-L-serine. Reaction R04173. No gene is listed for this step.
3. O-Phospho-L-serine => L-Serine. O-Phospho-L-serine + H2O <=> L-Serine + Orthophosphate (R00582, EC 3.1.3.3). Catalysed by phosphoserine phosphatase: CTN_1217.

## Further reactions
  Glycine <=> L-Serine. 5,10-Methylenetetrahydrofolate + Glycine + H2O <=> Tetrahydrofolate + L-Serine (R00945, EC 2.1.2.1). Catalysed by glycine hydroxymethyltransferase: CTN_1864.
  L-Serine => Pyruvate. L-Serine <=> Pyruvate + Ammonia (R00220, EC 4.3.1.19). Catalysed by threonine dehydratase: CTN_0284.
  L-Threonine <=> Glycine. L-Threonine <=> Glycine + Acetaldehyde (R00751, EC 4.1.2.48). Catalysed by threonine aldolase: CTN_0942.
  Glycine <=> L-Allothreonine. L-Allothreonine <=> Glycine + Acetaldehyde (R06171, EC 4.1.2.48). Catalysed by threonine aldolase: CTN_0942.
  L-Threonine => 2-Oxobutanoate. L-Threonine <=> 2-Oxobutanoate + Ammonia (R00996, EC 4.3.1.19). Catalysed by threonine dehydratase: CTN_0284.
  L-Serine <=> Hydroxypyruvate. L-Serine + Pyruvate <=> Hydroxypyruvate + L-Alanine (R00585, EC 2.6.1.51). Catalysed by serine---pyruvate transaminase: CTN_1191.
  L-Serine => L-Tryptophan. L-Serine + Indoleglycerol phosphate <=> L-Tryptophan + D-Glyceraldehyde 3-phosphate + H2O (R02722, EC 4.2.1.20). Catalysed by tryptophan synthase alpha chain: CTN_0553; tryptophan synthase beta chain: CTN_0551; tryptophan synthase beta chain: CTN_0131.
  D-Glycerate <=> Hydroxypyruvate. D-Glycerate + NAD+ <=> Hydroxypyruvate + NADH + H+ (R01388, EC 1.1.1.81). Catalysed by hydroxypyruvate reductase: CTN_1190.
  D-Glycerate <=> Hydroxypyruvate. D-Glycerate + NADP+ <=> Hydroxypyruvate + NADPH + H+ (R01392, EC 1.1.1.81). Catalysed by hydroxypyruvate reductase: CTN_1190.
  D-Glycerate => 2-Phospho-D-glycerate. D-Glycerate + ATP <=> 2-Phospho-D-glycerate + ADP (R08572, EC 2.7.1.165). Catalysed by glycerate 2-kinase: CTN_1169.
  2-Phospho-D-glycerate <=> 3-Phospho-D-glycerate (R01518, EC 5.4.2.12). Catalysed by 2,3-bisphosphoglycerate-independent phosphoglycerate mutase: CTN_0964.

This pathway is Glycine, serine and threonine metabolism - Thermotoga neapolitana.
KEGG pathway tna00260
Class: Metabolism > Amino acid metabolism

## Modules complete in this genome
  Threonine biosynthesis, aspartate => homoserine => threonine (M00018)
  Glycine cleavage system (M00621)
